AGORA2 Staphylococcus cohnii hu 01: Starch and sucrose metabolism
Organism: Staphylococcus cohnii hu 01
17 reactions and 12 genes.

- cellobiose + Water → 2 D-glucose in the cytosol. 1,4-beta-D-Glucan glucohydrolase (EC 3.2.1.21), encoded by g.213837.CDS.1331.
- Water + alpha-Methyl-D-glucoside ⇌ D-glucose + methanol in the cytosol. beta-glucosidase (methyl-alpha-D-glucoside) (EC 3.2.1.21), encoded by g.213837.CDS.1331.
- Water + beta-Methylglucoside ⇌ D-glucose + methanol in the cytosol. beta-glucosidase (EC 3.2.1.21), encoded by g.213837.CDS.1331.
- Dextrin + 5 Water → 6 D-glucose in the cytosol. Maltodextrin glucosidase (dextrin) (EC 3.2.1.20), encoded by g.213837.CDS.3270.
- ADP alpha-D-glucoside(2-) → ADP + Glycogen + proton in the cytosol. glycogen synthase (ADPGlc) (EC 2.4.1.21), encoded by g.213837.CDS.773.
- Glycogen + hydrogenphosphate → D-Glucose 1-phosphate in the cytosol. glycogen phosphorylase, encoded by g.213837.CDS.921.
- 3-Phospho-D-glyceroyl phosphate + D-Glucose 1-phosphate ⇌ 3-Phospho-D-glycerate + Alpha-D-Glucose 1,6-bisphosphate in the cytosol. 3 phospho D glyceroyl phosphate alpha D glucose 1 phosphate 6 phosphotransferase, encoded by g.213837.CDS.4001.
- CTP + D-Glucose 1-phosphate + proton ⇌ CDPglucose + Diphosphate in the cytosol. Glucose-1-phosphate cytidylyltransferase (EC 2.7.7.33), encoded by g.213837.CDS.3753 or g.213837.CDS.2091.
- Water + Isomaltose, Brachiose → 2 D-glucose in the cytosol. Isomaltose 6-alpha-D-glucanohydrolase (EC 3.2.1.10), encoded by g.213837.CDS.3270.
- Water + maltoheptaose → D-glucose + Maltohexaose in the cytosol. Maltodextrin glucosidase (maltoheptaose) (EC 3.2.1.1), encoded by g.213837.CDS.3270.
- Water + Maltohexaose → D-glucose + maltopentaose in the cytosol. Maltodextrin glucosidase (maltohexaose) (EC 3.2.1.1), encoded by g.213837.CDS.3270.
- Water + maltopentaose → D-glucose + Maltotetraose in the cytosol. Maltodextrin glucosidase (maltopentaose) (EC 3.2.1.1), encoded by g.213837.CDS.3270.
- Water + Maltotetraose → D-glucose + maltotriose in the cytosol. Maltodextrin glucosidase (maltotetraose) (EC 3.2.1.1), encoded by g.213837.CDS.3270.
- Water + maltotriose → D-glucose + Maltose in the cytosol. Maltodextrin Glucosidase (Maltotriose) (EC 3.2.1.20), encoded by g.213837.CDS.3270.
- Water + Maltose → 2 D-glucose in the cytosol. Alpha-Glucosidase (EC 3.2.1.20), encoded by g.213837.CDS.3270 or g.213837.CDS.3194.
- Acetyl-CoA + Maltose ⇌ Acetyl-maltose + Coenzyme A in the cytosol. maltose O-acetyltransferase (EC 2.3.1.79), encoded by g.213837.CDS.4361 or (g.213837.CDS.4226 or g.213837.CDS.1305).
- Water + alpha,alpha-Trehalose 6-phosphate → D-Glucose 6-phosphate + D-glucose in the cytosol. trehalose-6-phosphate hydrolase (EC 3.2.1.93), encoded by g.213837.CDS.3815.